Organism: Gossypium hirsutum
Source: MapMan bin assignment (PLAZA 5.0)

Genes assigned to this bin (4):
Gohir.D05G195200, Gohir.D06G003800, Gohir.A05G191900, Gohir.A06G008100

MapMan bin: Multi-process regulation > phosphatidylinositol and inositol phosphate system > biosynthesis > inositol phosphate kinase activities > inositol pentakisphosphate kinase (IPK1)
Identifier: 27.5.1.5.1
Parent bin: Multi-process regulation > phosphatidylinositol and inositol phosphate system > biosynthesis > inositol phosphate kinase activities
